# Homologous recombination - Antarcticibacterium arcticum
KEGG pathway anp03440
Organism: Antarcticibacterium arcticum (Prokaryotes > Bacteria > Bacteroidota > Antarcticibacterium)
Projected from a reference pathway through KEGG orthologs, so not all of it need apply to this organism.
Class: Genetic Information Processing > Replication and repair

[Genes]
  recJ (FK178_12025): single-stranded-DNA-specific exonuclease RecJ [K07462; EC 3.1.-.-]
  ssb (FK178_11375): single-stranded DNA-binding protein [K03111]
  ssb (FK178_14150): single-stranded DNA-binding protein [K03111]
  FK178_13665: single-stranded DNA-binding protein [K03111]
  FK178_05575: single-stranded DNA-binding protein [K03111]
  FK178_06590: DNA replication/repair protein RecF [K03629]
  recO (FK178_12865): DNA repair protein RecO [K03584]
  recR (FK178_07760): recombination protein RecR [K06187]
  recA (FK178_12655): recombinase RecA [K03553]
  polA (FK178_14275): DNA polymerase I [K02335; EC 2.7.7.7]
  ruvA (FK178_10340): Holliday junction branch migration protein RuvA [K03550]
  ruvB (FK178_10370): Holliday junction branch migration DNA helicase RuvB [K03551; EC 5.6.2.4]
  ruvC (FK178_14210): crossover junction endodeoxyribonuclease RuvC [K01159; EC 3.1.21.10]
  recG (FK178_07330): ATP-dependent DNA helicase RecG [K03655; EC 5.6.2.4]
  dnaE (FK178_14070): DNA polymerase III subunit alpha [K02337; EC 2.7.7.7]
  FK178_09635: DNA polymerase III subunit alpha [K02337; EC 2.7.7.7]
  FK178_03360: DNA polymerase III subunit gamma/tau [K02343; EC 2.7.7.7]
  holA (FK178_07270): DNA polymerase III subunit delta [K02340; EC 2.7.7.7]
  FK178_12415: DNA polymerase III subunit delta' [K02341; EC 2.7.7.7]
  FK178_01085: exonuclease [K02342; EC 2.7.7.7]
  FK178_02505: DNA polymerase III subunit epsilon [K02342; EC 2.7.7.7]
  FK178_07750: 3'-5' exonuclease [K02342; EC 2.7.7.7]
  priA (FK178_03075): primosomal protein N' [K04066; EC 5.6.2.4]
